A KEGG organism pathway
Organism: Aliarcobacter butzleri RM4018 (Prokaryotes > Bacteria > Campylobacterota > Aliarcobacter)
Derived from the reference map by orthology, which does not show that the pathway is active here.

## Reaction sequence 1
1. Acetyl-CoA <=> Acetyl phosphate. Acetyl-CoA + Orthophosphate <=> CoA + Acetyl phosphate (R00230, EC 2.3.1.8). Catalysed by phosphate acetyltransferase: pta (Abu_0493).
2. Acetyl phosphate <=> Acetate. ATP + Acetate <=> ADP + Acetyl phosphate (R00315, EC 2.7.2.1). Catalysed by acetate kinase: ackA1 (Abu_0492), ackA2 (Abu_0494), ackA3 (Abu_0496).

## Reaction sequence 2 (genes listed for only part of it)
1. Acetyl-CoA => Pyruvate. 2 Reduced ferredoxin + Acetyl-CoA + CO2 + 2 H+ <=> 2 Oxidized ferredoxin + Pyruvate + CoA (R01196, EC 1.2.7.11). Catalysed by 2-oxoglutarate/2-oxoacid ferredoxin oxidoreductase subunit alpha: oorA (Abu_0855); 2-oxoglutarate/2-oxoacid ferredoxin oxidoreductase subunit beta: oorB (Abu_0856).
2. Pyruvate => Phosphoenolpyruvate. Reaction R00199 or R00206. No gene is listed for this step.
3. Phosphoenolpyruvate => Oxaloacetate. Reaction R00345. No gene is listed for this step.
* Alternative to steps 2-3: Pyruvate => Oxaloacetate. ATP + Pyruvate + HCO3- <=> ADP + Orthophosphate + Oxaloacetate (R00344, EC 6.4.1.1). Catalysed by pyruvate carboxylase subunit A: accC2 (Abu_0605); pyruvate carboxylase subunit B: pycB1 (Abu_0176), pycB2 (Abu_1226).
4. Oxaloacetate => (S)-Malate. (S)-Malate + NAD+ <=> Oxaloacetate + NADH + H+ (R00342, EC 1.1.1.37). Catalysed by malate dehydrogenase: mdh (Abu_1315).
5. (S)-Malate <=> Fumarate. (S)-Malate <=> Fumarate + H2O (R01082, EC 4.2.1.2). Catalysed by fumarate hydratase, class I: fumA (Abu_1928); fumarate hydratase, class II: fumC (Abu_0719).
6. Fumarate <=> Succinate. Quinone + Succinate <=> Hydroquinone + Fumarate (R02164, EC 1.3.5.1). Catalysed by succinate dehydrogenase flavoprotein subunit: frdA (Abu_0300); succinate dehydrogenase iron-sulfur subunit: frdB (Abu_0299); succinate dehydrogenase subunit C: frdC (Abu_0301).
7. Succinate => Succinyl-CoA. Reaction R00405. No gene is listed for this step.
8. Succinyl-CoA => 2-Oxoglutarate. 2 Reduced ferredoxin + Succinyl-CoA + CO2 + 2 H+ <=> 2 Oxidized ferredoxin + 2-Oxoglutarate + CoA (R01197, EC 1.2.7.11, 1.2.7.3). Catalysed by 2-oxoglutarate/2-oxoacid ferredoxin oxidoreductase subunit alpha: oorA; 2-oxoglutarate/2-oxoacid ferredoxin oxidoreductase subunit beta: oorB; 2-oxoglutarate ferredoxin oxidoreductase subunit delta: oorD (Abu_0854); 2-oxoglutarate ferredoxin oxidoreductase subunit gamma: oorC (Abu_0857).
9. 2-Oxoglutarate => Isocitrate. Isocitrate + NADP+ <=> 2-Oxoglutarate + CO2 + NADPH + H+ (R00267, EC 1.1.1.42). Catalysed by isocitrate dehydrogenase: icd (Abu_1314).
10. Isocitrate => cis-Aconitate. Isocitrate <=> cis-Aconitate + H2O (R01900, EC 4.2.1.3). Catalysed by aconitate hydratase 2 / 2-methylisocitrate dehydratase: acnB (Abu_1439).
11. cis-Aconitate => Citrate. Citrate <=> cis-Aconitate + H2O (R01325, EC 4.2.1.3). Catalysed by aconitate hydratase 2 / 2-methylisocitrate dehydratase: acnB.
12. Citrate => (3S)-Citryl-CoA. Reaction R01322. No gene is listed for this step.
13. (3S)-Citryl-CoA => Oxaloacetate + Acetyl-CoA. Reaction R00354. No gene is listed for this step.

## Further reactions
* Acetyl-CoA => Malonyl-CoA. ATP + Acetyl-CoA + HCO3- <=> ADP + Orthophosphate + Malonyl-CoA (R00742, EC 6.4.1.2). Catalysed by acetyl-CoA carboxylase, biotin carboxylase subunit: accC1 (Abu_0041); acetyl-CoA carboxylase carboxyl transferase subunit alpha: accA (Abu_2055); acetyl-CoA carboxylase carboxyl transferase subunit beta: accD (Abu_0446); acetyl-CoA carboxylase biotin carboxyl carrier protein: accB (Abu_0040).
* L-erythro-3-Methylmalyl-CoA => 2-Methylfumaryl-CoA. L-erythro-3-Methylmalyl-CoA <=> 2-Methylfumaryl-CoA + H2O (R05076, EC 4.2.1.148). Catalysed by 2-methylfumaryl-CoA hydratase: Abu_1926.
* 10-Formyltetrahydrofolate => 5,10-Methenyltetrahydrofolate. 5,10-Methenyltetrahydrofolate + H2O <=> 10-Formyltetrahydrofolate + H+ (R01655, EC 3.5.4.9). Catalysed by methylenetetrahydrofolate dehydrogenase (NADP+) / methenyltetrahydrofolate cyclohydrolase: folD (Abu_0637).
* 5,10-Methenyltetrahydrofolate => 5,10-Methylenetetrahydrofolate. 5,10-Methylenetetrahydrofolate + NADP+ <=> 5,10-Methenyltetrahydrofolate + NADPH (R01220, EC 1.5.1.5). Catalysed by methylenetetrahydrofolate dehydrogenase (NADP+) / methenyltetrahydrofolate cyclohydrolase: folD.
* Acetate => Acetyl-CoA. ATP + Acetate + CoA <=> AMP + Diphosphate + Acetyl-CoA (R00235, EC 6.2.1.1). Catalysed by acetyl-CoA synthetase: Abu_1925.

Name of this pathway: Carbon fixation pathways in prokaryotes - Aliarcobacter butzleri RM4018
KEGG pathway abu00720
Class: Metabolism > Energy metabolism

## Modules complete in this genome
* Phosphate acetyltransferase-acetate kinase pathway, acetyl-CoA => acetate (M00579)
